Pathway: Oxidative phosphorylation - Vagococcus luciliae
KEGG pathway vlc00190
Organism: Vagococcus luciliae (Prokaryotes > Bacteria > Bacilli > Vagococcus)
Derived from the reference map by orthology, which does not show that the pathway is active here.
Class: Metabolism > Energy metabolism

Genes
- G314FT_01210: NADH dehydrogenase-like protein [K03885; EC 1.6.5.9]
- norW (G314FT_04790): Nitric oxide reductase FlRd-NAD(+) reductase [K03885; EC 1.6.5.9]
- cydA (G314FT_03750): Cytochrome bd-I ubiquinol oxidase subunit 1 [K00425; EC 7.1.1.7]
- cydB (G314FT_03740): Cytochrome bd-I ubiquinol oxidase subunit 2 [K00426; EC 7.1.1.7]
- atpA (G314FT_17810): ATP synthase subunit alpha [K02111; EC 7.1.2.2, 7.2.2.1]
- atpD (G314FT_17790): ATP synthase subunit beta [K02112; EC 7.1.2.2, 7.2.2.1]
- atpG (G314FT_17800): ATP synthase gamma chain [K02115]
- atpH (G314FT_17820): ATP synthase subunit delta [K02113]
- atpC (G314FT_17780): ATP synthase epsilon chain [K02114]
- atpB (G314FT_17850): ATP synthase subunit a [K02108]
- atpF (G314FT_17830): ATP synthase subunit b [K02109]
- atpE (G314FT_17840): ATP synthase subunit c [K02110]
- G314FT_14570: hypothetical protein [K01507; EC 3.6.1.1]
- ppaC (G314FT_15780): Manganese-dependent inorganic pyrophosphatase [K15986; EC 3.6.1.1]

Modules complete in this genome
- F-type ATPase, prokaryotes and chloroplasts (M00157)
